Organism: Lanius ludovicianus. Proteins placed by automatic annotation (unreviewed entries).

Sub-pathway: hypotaurine from L-cysteine
Step 1 of 2: cysteine dioxygenase (EC 1.13.11.20). Genes: Cdo1 (LANLUD_R14051, A0A7K5REA2)
  L-cysteine + O2 = 3-sulfino-L-alanine + H(+) [RHEA:20441]

Pathway: taurine biosynthesis (organosulfur biosynthesis) in Lanius ludovicianus.
